Alanine, aspartate and glutamate metabolism in Clostridium fungisolvens
Subsystem of Clostridium_fungisolvens_TW1 (FreilichLab/Supplementary_methanogenesis), a genome-scale metabolic model of Clostridium fungisolvens. It holds 17 reactions and 27 genes.
The model file names no subsystems; reactions are grouped by the subsystem or pathway that their identifiers have in BiGG, VMH, KEGG or MetaCyc, so a group may be only a fragment of its pathway.

1. L-Alanine:NAD+ oxidoreductase (deaminating), EC 1.4.1.1
   NAD + L-Alanine + H2O <-> NADH + NH3 + H+ + Pyruvate  (cytosol_0)
   Genes: fig_6666666_901739_peg_3059

2. L-Alanine:glyoxylate aminotransferase, EC 2.6.1.44
   Glyoxalate + L-Alanine <-> Glycine + Pyruvate  (cytosol_0)
   Genes: fig_6666666_901739_peg_4527

3. N-Acetyl-L-aspartate amidohydrolase, EC 3.5.1.15
   N-Acetyl-L-aspartate + H2O <-> L-Aspartate + Acetate  (cytosol_0)
   Genes: fig_6666666_901739_peg_2893

4. L-Aspartate ammonia-lyase, EC 3.5.1.38, 4.3.1.1
   L-Aspartate <-> NH3 + Fumarate  (cytosol_0)
   Genes: fig_6666666_901739_peg_932 or fig_6666666_901739_peg_3965

5. 2 Nomega L argininosuccinate arginine lyase fumarate forming, EC 4.3.2.1
   L-Argininosuccinate <-> L-Arginine + Fumarate  (cytosol_0)
   Genes: fig_6666666_901739_peg_3761

6. L-aspartate:L-glutamine amido-ligase (AMP-forming), EC 6.3.5.4
   L-Aspartate + L-Glutamine + ATP + H2O -> AMP + PPi + L-Asparagine + L-Glutamate  (cytosol_0)
   Genes: fig_6666666_901739_peg_4710 or fig_6666666_901739_peg_494

7. L-Glutamate:NADP+ oxidoreductase (transaminating), EC 1.4.1.13
   NADP + 2 L-Glutamate <-> 2-Oxoglutarate + L-Glutamine + H+ + NADPH  (cytosol_0)
   Genes: fig_6666666_901739_peg_914 and fig_6666666_901739_peg_913 and fig_6666666_901739_peg_1618

8. L-Aspartate:2-oxoglutarate aminotransferase, EC 2.6.1.1
   2-Oxoglutarate + L-Aspartate <-> Oxaloacetate + L-Glutamate  (cytosol_0)
   Genes: fig_6666666_901739_peg_1141 or fig_6666666_901739_peg_4642 or fig_6666666_901739_peg_2981 or fig_6666666_901739_peg_1987 or fig_6666666_901739_peg_3868 or fig_6666666_901739_peg_2093

9. L-Glutamate:ammonia ligase (ADP-forming), EC 6.3.1.2
   NH3 + ATP + L-Glutamate -> Phosphate + L-Glutamine + H+ + ADP  (cytosol_0)
   Genes: fig_6666666_901739_peg_4222 or fig_6666666_901739_peg_4221 or fig_6666666_901739_peg_4449

10. L-Glutamine amidohydrolase, EC 3.5.1.2, 3.5.1.38, 6.3.5.4
   L-Glutamine + H2O -> NH3 + L-Glutamate  (cytosol_0)
   Genes: fig_6666666_901739_peg_1284

11. L-Glutamate:NADP+ oxidoreductase (deaminating), EC 1.4.1.3, 1.4.1.4
   NADP + L-Glutamate + H2O <-> 2-Oxoglutarate + NH3 + H+ + NADPH  (cytosol_0)
   Genes: fig_6666666_901739_peg_2667

12. L glutamate 1 carboxy lyase 4 aminobutanoate forming, EC 4.1.1.15
   H+ + L-Glutamate -> GABA + CO2  (cytosol_0)
   Genes: fig_6666666_901739_peg_2873

13. L glutamine D fructose 6 phosphate isomerase deaminating, EC 2.6.1.16
   D-fructose-6-phosphate + L-Glutamine -> L-Glutamate + D-Glucosamine phosphate  (cytosol_0)

14. L-Asparagine amidohydrolase, EC 3.5.1.1, 3.5.1.38
   L-Asparagine + H2O -> L-Aspartate + NH3  (cytosol_0)
   Genes: fig_6666666_901739_peg_2082

15. L-Aspartic acid:oxygen oxidoreductase (deaminating), EC 1.4.3.16, 1.4.3.2
   L-Aspartate + O2 + H2O -> NH3 + Oxaloacetate + H2O2  (cytosol_0)
   Genes: fig_6666666_901739_peg_1951

16. L-Citrulline:L-aspartate ligase (AMP-forming), EC 6.3.4.5
   L-Aspartate + ATP + Citrulline <-> AMP + PPi + L-Argininosuccinate  (cytosol_0)
   Genes: fig_6666666_901739_peg_3762

17. Carbon dioxide ammonia ligase ADP forming carbamate phosphorylating, EC 6.3.4.16, 6.3.4.16-
   NH3 + CO2 + 2 ATP + H2O <-> Phosphate + 2 H+ + Carbamoylphosphate + 2 ADP  (cytosol_0)
   Genes: fig_6666666_901739_peg_3485